MapMan bin: Amino acid metabolism > biosynthesis > aspartate family > asparagine
Species: Galdieria sulphuraria
Database: MapMan bin assignment (Mercator4 X4, Ensembl Plants 39)
Identifier: 4.1.2.1
Parent bin: Amino acid metabolism > biosynthesis > aspartate family
Child terms with annotated genes: Amino acid metabolism > biosynthesis > aspartate family > asparagine > glutamine-dependent asparagine synthetase (1); Amino acid metabolism > biosynthesis > aspartate family > asparagine > L-asparaginase (1); Amino acid metabolism > biosynthesis > aspartate family > asparagine > asparagine aminotransaminase (3); Amino acid metabolism > biosynthesis > aspartate family > asparagine > omega-amidase (1)

Amino acid metabolism > biosynthesis > aspartate family > asparagine > glutamine-dependent asparagine synthetase (1):
Gasu_31420

Amino acid metabolism > biosynthesis > aspartate family > asparagine > L-asparaginase (1):
Gasu_36430

Amino acid metabolism > biosynthesis > aspartate family > asparagine > asparagine aminotransaminase (3):
- Gasu_01160 (serine--glyoxylate transaminase)
- Gasu_31580 (alanine--glyoxylate transaminase / serine--pyruvate aminotransferase)
- Gasu_04830 (alanine--glyoxylate transaminase / serine--pyruvate aminotransferase)

Amino acid metabolism > biosynthesis > aspartate family > asparagine > omega-amidase (1):
- Gasu_14460 (nitrilase)
